Organism: Sciurus vulgaris. Proteins placed by automatic annotation (unreviewed entries).

Member: aminocarboxymuconate-semialdehyde decarboxylase (EC 4.1.1.45). Genes: ACMSD (A0A8D2AGV3)
  (2Z,4Z)-2-amino-3-carboxymuconate 6-semialdehyde + H(+) = 2-aminomuconate 6-semialdehyde + CO2 [RHEA:16557]

Pathway: quinolate metabolism (secondary metabolite metabolism) in Sciurus vulgaris.
